Organism: Glycine soja
Source: PlantRegMap (part 3 of 5)
Method: promoter scan with the factor's binding motif, no further support

Genes with the motif in their promoter, continued:
glysoja_048341 glysoja_004525 glysoja_016434 glysoja_012618 glysoja_001883 glysoja_000532 glysoja_002514 glysoja_046186 glysoja_031852 glysoja_039684 glysoja_002942 glysoja_019291 glysoja_024461 glysoja_045625 glysoja_041823 glysoja_007958 glysoja_019760 glysoja_003185 glysoja_009274 glysoja_003732 glysoja_044657 glysoja_026916 glysoja_003923 glysoja_032201 glysoja_048831
glysoja_027253 glysoja_025392 glysoja_000339 glysoja_031866 glysoja_032615 glysoja_028501 glysoja_033595 glysoja_018015 glysoja_042858 glysoja_041766 glysoja_030095 glysoja_017734 glysoja_040955 glysoja_034865 glysoja_006485 glysoja_031398 glysoja_046316 glysoja_036549 glysoja_049438 glysoja_047949 glysoja_013657 glysoja_029358 glysoja_002969 glysoja_016347 glysoja_019822
glysoja_037521 glysoja_007246 glysoja_043949 glysoja_002477 glysoja_040508 glysoja_005947 glysoja_005387 glysoja_027968 glysoja_013030 glysoja_025179 glysoja_006394 glysoja_028476 glysoja_015993 glysoja_038641 glysoja_027275 glysoja_027530 glysoja_034331 glysoja_049033 glysoja_023328 glysoja_032180 glysoja_028037 glysoja_009793 glysoja_022925 glysoja_031566 glysoja_031862
glysoja_033833 glysoja_008098 glysoja_030827 glysoja_047268 glysoja_043312 glysoja_012500 glysoja_008381 glysoja_031837 glysoja_042256 glysoja_011702 glysoja_031266 glysoja_037596 glysoja_046488 glysoja_029804 glysoja_024557 glysoja_004343 glysoja_039939 glysoja_012341 glysoja_032701 glysoja_003550 glysoja_012407 glysoja_013119 glysoja_006861 glysoja_026475 glysoja_001854
glysoja_006036 glysoja_024556 glysoja_004353 glysoja_007538 glysoja_008750 glysoja_045269 glysoja_006243 glysoja_000518 glysoja_035571 glysoja_033269 glysoja_037962 glysoja_034616 glysoja_021789 glysoja_029680 glysoja_045385 glysoja_046588 glysoja_000603 glysoja_033625 glysoja_027267 glysoja_028919 glysoja_001617 glysoja_005792 glysoja_024484 glysoja_002276 glysoja_000255
glysoja_007857 glysoja_000837 glysoja_021164 glysoja_011158 glysoja_014405 glysoja_019151 glysoja_046649 glysoja_002420 glysoja_000011 glysoja_032706 glysoja_036171 glysoja_019537 glysoja_033871 glysoja_040473 glysoja_025941 glysoja_030954 glysoja_001272 glysoja_014691 glysoja_018132 glysoja_012952 glysoja_014831 glysoja_002767 glysoja_012092 glysoja_010168 glysoja_009440
glysoja_016915 glysoja_008218 glysoja_029850 glysoja_015789 glysoja_036344 glysoja_028343 glysoja_033099 glysoja_044391 glysoja_007234 glysoja_029176 glysoja_039507 glysoja_046772 glysoja_032012 glysoja_020993 glysoja_021000 glysoja_005769 glysoja_012903 glysoja_025040 glysoja_021680 glysoja_024654 glysoja_027074 glysoja_031418 glysoja_035570 glysoja_027413 glysoja_026895
glysoja_017063 glysoja_007241 glysoja_032448 glysoja_047622 glysoja_036827 glysoja_024723 glysoja_015790 glysoja_012932 glysoja_013739 glysoja_018144 glysoja_004070 glysoja_049324 glysoja_041928 glysoja_050149 glysoja_008847 glysoja_027760 glysoja_032614 glysoja_028354 glysoja_031260 glysoja_033495 glysoja_039511 glysoja_006032 glysoja_007285 glysoja_005537 glysoja_040886
glysoja_013291 glysoja_011139 glysoja_002388 glysoja_007710 glysoja_032276 glysoja_038379 glysoja_029747 glysoja_042066 glysoja_034262 glysoja_027855 glysoja_030751 glysoja_036768 glysoja_006744 glysoja_044078 glysoja_029785 glysoja_036782 glysoja_037144 glysoja_020559 glysoja_045127 glysoja_033692 glysoja_021675 glysoja_033815 glysoja_017914 glysoja_036886 glysoja_035211
glysoja_026431 glysoja_022581 glysoja_027569 glysoja_008952 glysoja_032687 glysoja_045875 glysoja_004299 glysoja_027584 glysoja_036879 glysoja_024058 glysoja_019938 glysoja_006300 glysoja_011472 glysoja_015339 glysoja_049891 glysoja_029153 glysoja_016571 glysoja_017764 glysoja_045562 glysoja_002773 glysoja_038512 glysoja_035116 glysoja_014357 glysoja_046543 glysoja_001810
glysoja_040105 glysoja_004217 glysoja_049863 glysoja_043052 glysoja_050313 glysoja_009574 glysoja_020730 glysoja_016863 glysoja_005049 glysoja_007895 glysoja_048336 glysoja_004462 glysoja_045973 glysoja_033158 glysoja_027872 glysoja_007690 glysoja_040742 glysoja_003053 glysoja_030424 glysoja_008691 glysoja_016635 glysoja_045920 glysoja_025636 glysoja_049124 glysoja_007784
glysoja_049501 glysoja_000928 glysoja_049468 glysoja_026759 glysoja_038639 glysoja_008693 glysoja_004198 glysoja_018171 glysoja_047074 glysoja_046625 glysoja_014186 glysoja_037404 glysoja_046287 glysoja_048898 glysoja_050031 glysoja_013018 glysoja_021183 glysoja_015701 glysoja_003113 glysoja_024911 glysoja_046533 glysoja_000596 glysoja_017547 glysoja_026997 glysoja_018748
glysoja_015480 glysoja_019403 glysoja_021799 glysoja_018289 glysoja_019869 glysoja_022402 glysoja_018840 glysoja_016989 glysoja_026257 glysoja_034677 glysoja_020579 glysoja_028240 glysoja_014992 glysoja_008666 glysoja_031907 glysoja_022008 glysoja_019513 glysoja_049972 glysoja_036900 glysoja_025783 glysoja_026700 glysoja_023015 glysoja_038826 glysoja_040023 glysoja_019006
glysoja_030772 glysoja_039323 glysoja_043873 glysoja_027095 glysoja_048679 glysoja_037311 glysoja_015053 glysoja_019212 glysoja_029399 glysoja_003075 glysoja_036680 glysoja_020560 glysoja_000229 glysoja_014380 glysoja_007422 glysoja_009239 glysoja_009571 glysoja_021946 glysoja_010523 glysoja_048676 glysoja_007116 glysoja_028210 glysoja_046914 glysoja_046890 glysoja_028338
glysoja_018190 glysoja_044537 glysoja_013401 glysoja_016781 glysoja_047589 glysoja_015926 glysoja_011022 glysoja_008686 glysoja_025312 glysoja_038349 glysoja_021833 glysoja_042513 glysoja_023817 glysoja_023950 glysoja_028192 glysoja_010227 glysoja_009036 glysoja_028528 glysoja_044550 glysoja_026294 glysoja_029859 glysoja_002463 glysoja_032761 glysoja_007202 glysoja_011484
glysoja_020117 glysoja_041793 glysoja_027504 glysoja_026487 glysoja_008740 glysoja_028454 glysoja_020918 glysoja_015170 glysoja_011929 glysoja_040239 glysoja_047047 glysoja_012636 glysoja_038283 glysoja_046834 glysoja_001898 glysoja_015219 glysoja_046812 glysoja_006924 glysoja_032950 glysoja_007183 glysoja_013676 glysoja_002150 glysoja_001646 glysoja_033298 glysoja_025822
glysoja_044511 glysoja_019456 glysoja_020115 glysoja_020156 glysoja_004986 glysoja_048888 glysoja_018737 glysoja_048991 glysoja_049537 glysoja_024378 glysoja_001392 glysoja_025878 glysoja_050311 glysoja_042128 glysoja_042313 glysoja_047060 glysoja_030843 glysoja_010436 glysoja_047020 glysoja_001370 glysoja_049461 glysoja_049955 glysoja_043904 glysoja_011289 glysoja_020101
glysoja_019258 glysoja_009725 glysoja_038186 glysoja_041506 glysoja_011064 glysoja_021156 glysoja_004281 glysoja_046006 glysoja_034679 glysoja_006514 glysoja_008500 glysoja_023392 glysoja_016705 glysoja_047680 glysoja_000049 glysoja_044016 glysoja_004257 glysoja_012585 glysoja_035972 glysoja_001224 glysoja_038747 glysoja_022750 glysoja_032848 glysoja_035776 glysoja_007644
glysoja_030477 glysoja_027319 glysoja_043978 glysoja_026277 glysoja_006086 glysoja_004603 glysoja_041397 glysoja_049783 glysoja_048825 glysoja_002649 glysoja_018013 glysoja_020875 glysoja_040229 glysoja_000190 glysoja_040398 glysoja_037051 glysoja_001768 glysoja_042291 glysoja_041227 glysoja_028667 glysoja_045561 glysoja_039691 glysoja_037609 glysoja_041799 glysoja_039185
glysoja_028031 glysoja_031082 glysoja_011538 glysoja_013024 glysoja_037986 glysoja_030856 glysoja_049463 glysoja_015808 glysoja_026715 glysoja_028386 glysoja_030567 glysoja_039168 glysoja_028051 glysoja_011296 glysoja_020985 glysoja_044584 glysoja_045456 glysoja_045047 glysoja_037862 glysoja_006291 glysoja_028711 glysoja_006024 glysoja_023736 glysoja_006726 glysoja_038113
glysoja_033363 glysoja_039775 glysoja_020359 glysoja_026878 glysoja_027108 glysoja_044634 glysoja_032284 glysoja_016651 glysoja_030287 glysoja_011513 glysoja_012524 glysoja_006581 glysoja_002418 glysoja_049068 glysoja_047979 glysoja_032060 glysoja_014401 glysoja_048131 glysoja_006994 glysoja_030986 glysoja_004156 glysoja_029830 glysoja_000945 glysoja_032758 glysoja_032514
glysoja_047569 glysoja_028399 glysoja_032847 glysoja_008392 glysoja_008986 glysoja_040254 glysoja_012094 glysoja_018407 glysoja_011370 glysoja_017958 glysoja_033527 glysoja_018361 glysoja_027226 glysoja_016061 glysoja_043770 glysoja_029852 glysoja_034515 glysoja_036060 glysoja_037119 glysoja_033046 glysoja_003026 glysoja_008198 glysoja_025206 glysoja_032095 glysoja_035863
glysoja_028246 glysoja_029091 glysoja_045632 glysoja_046734 glysoja_013867 glysoja_024493 glysoja_011904 glysoja_007482 glysoja_039932 glysoja_046028 glysoja_037766 glysoja_000240 glysoja_026348 glysoja_005336 glysoja_015430 glysoja_010083 glysoja_007097 glysoja_016886 glysoja_033708 glysoja_041081 glysoja_017144 glysoja_027282 glysoja_028695 glysoja_029095 glysoja_005482
glysoja_025611 glysoja_006504 glysoja_033478 glysoja_046284 glysoja_003598 glysoja_000053 glysoja_018204 glysoja_008414 glysoja_046217 glysoja_019582 glysoja_039595 glysoja_018333 glysoja_023462 glysoja_024307 glysoja_024042 glysoja_017095 glysoja_047800 glysoja_029002 glysoja_012810 glysoja_026925 glysoja_015334 glysoja_001738 glysoja_044002 glysoja_008849 glysoja_028548
glysoja_037804 glysoja_020274 glysoja_038710 glysoja_042490 glysoja_017887 glysoja_048524 glysoja_026698 glysoja_039215 glysoja_014441 glysoja_033756 glysoja_043040 glysoja_047105 glysoja_007739 glysoja_001730 glysoja_020346 glysoja_025028 glysoja_010465 glysoja_008769 glysoja_012388 glysoja_030930 glysoja_016272 glysoja_005348 glysoja_016812 glysoja_014294 glysoja_016857
glysoja_006219 glysoja_028045 glysoja_002447 glysoja_030067 glysoja_042323 glysoja_036850 glysoja_013114 glysoja_015828 glysoja_024257 glysoja_001187 glysoja_020580 glysoja_048354 glysoja_008760 glysoja_040800 glysoja_042637 glysoja_012444 glysoja_035303 glysoja_023211 glysoja_038150 glysoja_016913 glysoja_008157 glysoja_013835 glysoja_005448 glysoja_021190 glysoja_011762
glysoja_026830 glysoja_033649 glysoja_043053 glysoja_010439 glysoja_029719 glysoja_027771 glysoja_007671 glysoja_025460 glysoja_027834 glysoja_049629 glysoja_041001 glysoja_009748 glysoja_037448 glysoja_034261 glysoja_007875 glysoja_042495 glysoja_014954 glysoja_000799 glysoja_017376 glysoja_043478 glysoja_009083 glysoja_028344 glysoja_032131 glysoja_037716 glysoja_023834
glysoja_044719 glysoja_024895 glysoja_020607 glysoja_036839 glysoja_010611 glysoja_043644 glysoja_023245 glysoja_016488 glysoja_016432 glysoja_018335 glysoja_013394 glysoja_010773 glysoja_021626 glysoja_023711 glysoja_016794 glysoja_039261 glysoja_046035 glysoja_016702 glysoja_010174 glysoja_025915 glysoja_020036 glysoja_032354 glysoja_028467 glysoja_011736 glysoja_017782
glysoja_032019 glysoja_009965 glysoja_034776 glysoja_040710 glysoja_005065 glysoja_017012 glysoja_042467 glysoja_011697 glysoja_016869 glysoja_045197 glysoja_028768 glysoja_007854 glysoja_034455 glysoja_000554 glysoja_009082 glysoja_007774 glysoja_023832 glysoja_031493 glysoja_005087 glysoja_008343 glysoja_004004 glysoja_022452 glysoja_012695 glysoja_004176 glysoja_007974
glysoja_004859 glysoja_038295 glysoja_027971 glysoja_039732 glysoja_011732 glysoja_042285 glysoja_044644 glysoja_027662 glysoja_048879 glysoja_035598 glysoja_042614 glysoja_047005 glysoja_028621 glysoja_009631 glysoja_013157 glysoja_048253 glysoja_004313 glysoja_021179 glysoja_005903 glysoja_036651 glysoja_034841 glysoja_017096 glysoja_039467 glysoja_034759 glysoja_021365
glysoja_000592 glysoja_010931 glysoja_005595 glysoja_048810 glysoja_047625 glysoja_020169 glysoja_021736 glysoja_027544 glysoja_030432 glysoja_016305 glysoja_032565 glysoja_022355 glysoja_043892 glysoja_027012 glysoja_028997 glysoja_005743 glysoja_041528 glysoja_022154 glysoja_014564 glysoja_049930 glysoja_017633 glysoja_031665 glysoja_039772 glysoja_002402 glysoja_003006
glysoja_046952 glysoja_044408 glysoja_014949 glysoja_026996 glysoja_011671 glysoja_043742 glysoja_028282 glysoja_043355 glysoja_016402 glysoja_003729 glysoja_049911 glysoja_016757 glysoja_037982 glysoja_018086 glysoja_044402 glysoja_034785 glysoja_037011 glysoja_036283 glysoja_007418 glysoja_008235 glysoja_024158 glysoja_019051 glysoja_019437 glysoja_019863 glysoja_009466
glysoja_040102 glysoja_030356 glysoja_009154 glysoja_025952 glysoja_037299 glysoja_023698 glysoja_015218 glysoja_024415 glysoja_021856 glysoja_046694 glysoja_044754 glysoja_026974 glysoja_036492 glysoja_038393 glysoja_041245 glysoja_013816 glysoja_016371 glysoja_047283 glysoja_017943 glysoja_002009 glysoja_022297 glysoja_013164 glysoja_025566 glysoja_024974 glysoja_030467
glysoja_009936 glysoja_011569 glysoja_017572 glysoja_005782 glysoja_035423 glysoja_037541 glysoja_041752 glysoja_020094 glysoja_028170 glysoja_024936 glysoja_021203 glysoja_019386 glysoja_035796 glysoja_044205 glysoja_048259 glysoja_042429 glysoja_031813 glysoja_041828 glysoja_006314 glysoja_049867 glysoja_021260 glysoja_027637 glysoja_029079 glysoja_023848 glysoja_027969
glysoja_041331 glysoja_003877 glysoja_033670 glysoja_049159 glysoja_017977 glysoja_006840 glysoja_041258 glysoja_007820 glysoja_002069 glysoja_012488 glysoja_035893 glysoja_002180 glysoja_049181 glysoja_010815 glysoja_046481 glysoja_015893 glysoja_049397 glysoja_037781 glysoja_023295 glysoja_033614 glysoja_013285 glysoja_039149 glysoja_007803 glysoja_021141 glysoja_000253
glysoja_006088 glysoja_025449 glysoja_017521 glysoja_042150 glysoja_007601 glysoja_019274 glysoja_020958 glysoja_028522 glysoja_009482 glysoja_026496 glysoja_033385 glysoja_048861 glysoja_018849 glysoja_000872 glysoja_042097 glysoja_035271 glysoja_028998 glysoja_012481 glysoja_050190 glysoja_018031 glysoja_000200 glysoja_033052 glysoja_041063 glysoja_029163 glysoja_030452
glysoja_018040 glysoja_001500 glysoja_047869 glysoja_046764 glysoja_018512 glysoja_006277 glysoja_007110 glysoja_044131 glysoja_012789 glysoja_002831 glysoja_032532 glysoja_014783 glysoja_000788 glysoja_037043 glysoja_036424 glysoja_046955 glysoja_004870 glysoja_042438 glysoja_041804 glysoja_006892 glysoja_016653 glysoja_009889 glysoja_008068 glysoja_001746 glysoja_031303
glysoja_002281 glysoja_018534 glysoja_037619 glysoja_019648 glysoja_006405 glysoja_003027 glysoja_041505 glysoja_020112 glysoja_017934 glysoja_021970 glysoja_018114 glysoja_007310 glysoja_022516 glysoja_013477 glysoja_021958 glysoja_040910 glysoja_008323 glysoja_038003 glysoja_019035 glysoja_047162 glysoja_043137 glysoja_009584 glysoja_045257 glysoja_050057 glysoja_047431
glysoja_035206 glysoja_013046 glysoja_025697 glysoja_001940 glysoja_017430 glysoja_031103 glysoja_023653 glysoja_011419 glysoja_038768 glysoja_026610 glysoja_047408 glysoja_041162 glysoja_016688 glysoja_032286 glysoja_010319 glysoja_001313 glysoja_000755 glysoja_022410 glysoja_040131 glysoja_045130 glysoja_045685 glysoja_030054 glysoja_025043 glysoja_044074 glysoja_042201
glysoja_002519 glysoja_009071 glysoja_035933 glysoja_019855 glysoja_048826 glysoja_031650 glysoja_024907 glysoja_010521 glysoja_035586 glysoja_030522 glysoja_026376 glysoja_047825 glysoja_027105 glysoja_018985 glysoja_024301 glysoja_042199 glysoja_036255 glysoja_037137 glysoja_011411 glysoja_038665 glysoja_005909 glysoja_002916 glysoja_026338 glysoja_013665 glysoja_015560
glysoja_005265 glysoja_005945 glysoja_009617 glysoja_046229 glysoja_033451 glysoja_040064 glysoja_007143 glysoja_031420 glysoja_047150 glysoja_018475 glysoja_018227 glysoja_029886 glysoja_028158 glysoja_032816 glysoja_045008 glysoja_025306 glysoja_014858 glysoja_046041 glysoja_011076 glysoja_030855 glysoja_045769 glysoja_024538 glysoja_010096 glysoja_021500 glysoja_020855
glysoja_019872 glysoja_024682 glysoja_026492 glysoja_032293 glysoja_035840 glysoja_036617 glysoja_032218 glysoja_044566 glysoja_040730 glysoja_026090 glysoja_047828 glysoja_028582 glysoja_049339 glysoja_011153 glysoja_026469 glysoja_000712 glysoja_049852 glysoja_032883 glysoja_047887 glysoja_032406 glysoja_002754 glysoja_019435 glysoja_005826 glysoja_022025 glysoja_027141
glysoja_018232 glysoja_033392 glysoja_006811 glysoja_038395 glysoja_023629 glysoja_046061 glysoja_004553 glysoja_031639 glysoja_000711 glysoja_030003 glysoja_005906 glysoja_009365 glysoja_038189 glysoja_049106 glysoja_038752 glysoja_029665 glysoja_009360 glysoja_043648 glysoja_016293 glysoja_016837 glysoja_006523 glysoja_041622 glysoja_041432 glysoja_021018 glysoja_015601
glysoja_000657 glysoja_028980 glysoja_035051 glysoja_034136 glysoja_025868 glysoja_036749 glysoja_041735 glysoja_008918 glysoja_035584 glysoja_009191 glysoja_039135 glysoja_006055 glysoja_006019 glysoja_043625 glysoja_016560 glysoja_025862 glysoja_043928 glysoja_002179 glysoja_028533 glysoja_048148 glysoja_018160 glysoja_005756 glysoja_032347 glysoja_009007 glysoja_005963
glysoja_010155 glysoja_041593 glysoja_038646 glysoja_033964 glysoja_005275 glysoja_037745 glysoja_034597 glysoja_041869 glysoja_039223 glysoja_011678 glysoja_007081 glysoja_001398 glysoja_030922 glysoja_025983 glysoja_027219 glysoja_020141 glysoja_005361 glysoja_019240 glysoja_029753 glysoja_050323 glysoja_032524 glysoja_030801 glysoja_047014 glysoja_030163 glysoja_044225
glysoja_016603 glysoja_006178 glysoja_012862 glysoja_016883 glysoja_038218 glysoja_000040 glysoja_001962 glysoja_021572 glysoja_041632 glysoja_033544 glysoja_023830 glysoja_050267 glysoja_005687 glysoja_005416 glysoja_009081 glysoja_040356 glysoja_043912 glysoja_013942 glysoja_025959 glysoja_035394 glysoja_014353 glysoja_043402 glysoja_030852 glysoja_029000 glysoja_043833
glysoja_027168 glysoja_036745 glysoja_001233 glysoja_014032 glysoja_002817 glysoja_018352 glysoja_033899 glysoja_042052 glysoja_047687 glysoja_017271 glysoja_038265 glysoja_018164 glysoja_048325 glysoja_021757 glysoja_003543 glysoja_036087 glysoja_022718 glysoja_027232 glysoja_018330 glysoja_050383 glysoja_044459 glysoja_039528 glysoja_044520 glysoja_023415 glysoja_010156
glysoja_031199 glysoja_041109 glysoja_012675 glysoja_035053 glysoja_027243 glysoja_011742 glysoja_031961 glysoja_046308 glysoja_005377 glysoja_038669 glysoja_017307 glysoja_024644 glysoja_036556 glysoja_038413 glysoja_041441 glysoja_002741 glysoja_029330 glysoja_017013 glysoja_048217 glysoja_030982 glysoja_018262 glysoja_038137 glysoja_000367 glysoja_008288 glysoja_021598
glysoja_016433 glysoja_044390 glysoja_040354 glysoja_038311 glysoja_012161 glysoja_044474 glysoja_033130 glysoja_038868 glysoja_011218 glysoja_006177 glysoja_001575 glysoja_036467 glysoja_018784 glysoja_003470 glysoja_000644 glysoja_024138 glysoja_040636 glysoja_032573 glysoja_049720 glysoja_049550 glysoja_027861 glysoja_044428 glysoja_018218 glysoja_048780 glysoja_025419
glysoja_013176 glysoja_012994 glysoja_015758 glysoja_006288 glysoja_031973 glysoja_037921 glysoja_014686 glysoja_011323 glysoja_048088 glysoja_012616 glysoja_022455 glysoja_002603 glysoja_043719 glysoja_020696 glysoja_042759 glysoja_014130 glysoja_014873 glysoja_008946 glysoja_046937 glysoja_031892 glysoja_036726 glysoja_047186 glysoja_003884 glysoja_050069 glysoja_043081
glysoja_009927 glysoja_013733 glysoja_021728 glysoja_036184 glysoja_045166 glysoja_048587 glysoja_031525 glysoja_014208 glysoja_012332 glysoja_026664 glysoja_040554 glysoja_024651 glysoja_002812 glysoja_008659 glysoja_004189 glysoja_035596 glysoja_008119 glysoja_021890 glysoja_047445 glysoja_043007 glysoja_033169 glysoja_021279 glysoja_029418 glysoja_043183 glysoja_020454
glysoja_017082 glysoja_045885 glysoja_028039 glysoja_001522 glysoja_023740 glysoja_015458 glysoja_001000 glysoja_019695 glysoja_045663 glysoja_013901 glysoja_045889 glysoja_001598 glysoja_030979 glysoja_010410 glysoja_032605 glysoja_004979 glysoja_014166 glysoja_000614 glysoja_001556 glysoja_013235 glysoja_017416 glysoja_025737 glysoja_042483 glysoja_046410 glysoja_002072
glysoja_043451 glysoja_049618 glysoja_039422 glysoja_039311 glysoja_018747 glysoja_035278 glysoja_037694 glysoja_048624 glysoja_005010 glysoja_030188 glysoja_035699 glysoja_025351 glysoja_041645 glysoja_029304 glysoja_000169 glysoja_028580 glysoja_039363 glysoja_011756 glysoja_007199 glysoja_033870 glysoja_010257 glysoja_014906 glysoja_011864 glysoja_005378 glysoja_026639
glysoja_033791 glysoja_043045 glysoja_041857 glysoja_024999 glysoja_049946 glysoja_043560 glysoja_024462 glysoja_026896 glysoja_023819 glysoja_001712 glysoja_016390 glysoja_035817 glysoja_004091 glysoja_029627 glysoja_049999 glysoja_023981 glysoja_043178 glysoja_020168 glysoja_017504 glysoja_016210 glysoja_022132 glysoja_009818 glysoja_007335 glysoja_000168 glysoja_034837
glysoja_016974 glysoja_009265 glysoja_017858 glysoja_037850 glysoja_021915 glysoja_014200 glysoja_048651 glysoja_008492 glysoja_010120 glysoja_027602 glysoja_028108 glysoja_039067 glysoja_012876 glysoja_014830 glysoja_011854 glysoja_012440 glysoja_022462 glysoja_030269 glysoja_024996 glysoja_020942 glysoja_047062 glysoja_039576 glysoja_043780 glysoja_036872 glysoja_020170
glysoja_037015 glysoja_006944 glysoja_044882 glysoja_002646 glysoja_005341 glysoja_013638 glysoja_026608 glysoja_025204 glysoja_012885 glysoja_023361 glysoja_030431 glysoja_019910 glysoja_003261 glysoja_042754 glysoja_025877 glysoja_006873 glysoja_040871 glysoja_016790 glysoja_041171 glysoja_043568 glysoja_029096 glysoja_033075 glysoja_032626 glysoja_025972 glysoja_006310
glysoja_025162 glysoja_002858 glysoja_035982 glysoja_012707 glysoja_012740 glysoja_043038 glysoja_037984 glysoja_016117 glysoja_032868 glysoja_036382 glysoja_004579 glysoja_018870 glysoja_014310 glysoja_039227 glysoja_022773 glysoja_011868 glysoja_047879 glysoja_013170 glysoja_014072 glysoja_023303 glysoja_018643 glysoja_007970 glysoja_036230 glysoja_001158 glysoja_015286
glysoja_032319 glysoja_044720 glysoja_005452 glysoja_044359 glysoja_031599 glysoja_026921 glysoja_046872 glysoja_014173 glysoja_030532 glysoja_001071 glysoja_018474 glysoja_033468 glysoja_033349 glysoja_009111 glysoja_008913 glysoja_023861 glysoja_032620 glysoja_037544 glysoja_050247 glysoja_002823 glysoja_014361 glysoja_034686 glysoja_032992 glysoja_023347 glysoja_006174
glysoja_022038 glysoja_013279 glysoja_035138 glysoja_009806 glysoja_046870 glysoja_014108 glysoja_010193 glysoja_028781 glysoja_031678 glysoja_008725 glysoja_009844 glysoja_006472 glysoja_027725 glysoja_014330 glysoja_020752 glysoja_041887 glysoja_012467 glysoja_034552 glysoja_050278 glysoja_035298 glysoja_027422 glysoja_001095 glysoja_007553 glysoja_016642 glysoja_018343
glysoja_039816 glysoja_006131 glysoja_038572 glysoja_005563 glysoja_045458 glysoja_016884 glysoja_019452 glysoja_030105 glysoja_028999 glysoja_028224 glysoja_032418 glysoja_003756 glysoja_018821 glysoja_015046 glysoja_042769 glysoja_000952 glysoja_021126 glysoja_046677 glysoja_027588 glysoja_022194 glysoja_016830 glysoja_008647 glysoja_038202 glysoja_016243 glysoja_015625
glysoja_044532 glysoja_027146 glysoja_029288 glysoja_047215 glysoja_024160 glysoja_037750 glysoja_028395 glysoja_039236 glysoja_028583 glysoja_046108 glysoja_014539 glysoja_037621 glysoja_046505 glysoja_008038 glysoja_011867 glysoja_036600 glysoja_048626 glysoja_014050 glysoja_028279 glysoja_002980 glysoja_005498 glysoja_028544 glysoja_025387 glysoja_009647 glysoja_048082
glysoja_012195 glysoja_020938 glysoja_033747 glysoja_017637 glysoja_027040 glysoja_042844 glysoja_002427 glysoja_003529 glysoja_008960 glysoja_008371 glysoja_026976 glysoja_042435 glysoja_019765 glysoja_017068 glysoja_040642 glysoja_022330 glysoja_017697 glysoja_026599 glysoja_036191 glysoja_008420 glysoja_013962 glysoja_020196 glysoja_026180 glysoja_040933 glysoja_036238
glysoja_047820 glysoja_019920 glysoja_039500 glysoja_012190 glysoja_048038 glysoja_043531 glysoja_034651 glysoja_037265 glysoja_023898 glysoja_034465 glysoja_044624 glysoja_046806 glysoja_008391 glysoja_035600 glysoja_008668 glysoja_003725 glysoja_008370 glysoja_019958 glysoja_045114 glysoja_012441 glysoja_025139 glysoja_045010 glysoja_032557 glysoja_045191 glysoja_036096
glysoja_022074 glysoja_005319 glysoja_041366 glysoja_035611 glysoja_033134 glysoja_036673 glysoja_001203 glysoja_014276 glysoja_046718 glysoja_025120 glysoja_021660 glysoja_024159 glysoja_019367 glysoja_026451 glysoja_015644 glysoja_001366 glysoja_021666 glysoja_037933 glysoja_006049 glysoja_012781 glysoja_014504 glysoja_042848 glysoja_009902 glysoja_017533 glysoja_013329
glysoja_046681 glysoja_045404 glysoja_041795 glysoja_039275 glysoja_046662 glysoja_029183 glysoja_016479 glysoja_034363 glysoja_020895 glysoja_014971 glysoja_027445 glysoja_039007 glysoja_022617 glysoja_010677 glysoja_016256 glysoja_007711 glysoja_013010 glysoja_044729 glysoja_021469 glysoja_023850 glysoja_034323 glysoja_002492 glysoja_045590 glysoja_028324 glysoja_010324
glysoja_024363 glysoja_020471 glysoja_017910 glysoja_012132 glysoja_012726 glysoja_040608 glysoja_023928 glysoja_015196 glysoja_016059 glysoja_007260 glysoja_031647 glysoja_010691 glysoja_050394 glysoja_012434 glysoja_031864 glysoja_036883 glysoja_004555 glysoja_032481 glysoja_042683 glysoja_046606 glysoja_018322 glysoja_022732 glysoja_049523 glysoja_002328 glysoja_025531
glysoja_006261 glysoja_005033 glysoja_036363 glysoja_024102 glysoja_039996 glysoja_013139 glysoja_033374 glysoja_029373 glysoja_036121 glysoja_043533 glysoja_034815 glysoja_013772 glysoja_004747 glysoja_044061 glysoja_036874 glysoja_048163 glysoja_029230 glysoja_048829 glysoja_047323 glysoja_016756 glysoja_005376 glysoja_011869 glysoja_040874 glysoja_049305 glysoja_004199
glysoja_026378 glysoja_006805 glysoja_037861 glysoja_015875 glysoja_026810 glysoja_017001 glysoja_030504 glysoja_015901 glysoja_041781 glysoja_026159 glysoja_014550 glysoja_014301 glysoja_019964 glysoja_010670 glysoja_015748 glysoja_049492 glysoja_050229 glysoja_046532 glysoja_036422 glysoja_007587 glysoja_007655 glysoja_047264 glysoja_011424 glysoja_008539 glysoja_012625

Regulon: glysoja_023129 targets
